MapMan bin: Protein homeostasis > protein quality control > ribosome-associated chaperone activities > NAC chaperone heterodimer
Species: Musa acuminata
Database: MapMan bin assignment (PLAZA 5.0)
Identifier: 19.1.2.1
Parent bin: Protein homeostasis > protein quality control > ribosome-associated chaperone activities
Child terms with annotated genes: Protein homeostasis > protein quality control > ribosome-associated chaperone activities > NAC chaperone heterodimer > subunit alpha (7); Protein homeostasis > protein quality control > ribosome-associated chaperone activities > NAC chaperone heterodimer > subunit beta (6)

Protein homeostasis > protein quality control > ribosome-associated chaperone activities > NAC chaperone heterodimer > subunit alpha (7):
Ma01_g01660, Ma01_g04960, Ma05_g17270, Ma05_g22720, Ma07_g16930, Ma10_g00750, Ma11_g19810

Protein homeostasis > protein quality control > ribosome-associated chaperone activities > NAC chaperone heterodimer > subunit beta (6):
Ma04_g21800, Ma03_g19380, Ma05_g16320, Ma06_g17750, Ma06_g09890, Ma10_g12570
